Pathway: Alanine, aspartate and glutamate metabolism - Vibrio ruber
KEGG pathway vru00250
Organism: Vibrio ruber (Prokaryotes > Bacteria > other Gammaproteobacteria > Vibrio)
Derived from the reference map by orthology, which does not show that the pathway is active here.
Class: Metabolism > Amino acid metabolism

## GABA (gamma-Aminobutyrate) shunt (module M00027, partly present)
1) L-Glutamate => 4-Aminobutanoate. Reaction R00261. No gene is listed for this step.
2) 4-Aminobutanoate <=> Succinate semialdehyde. 4-Aminobutanoate + 2-Oxoglutarate <=> Succinate semialdehyde + L-Glutamate (R01648, EC 2.6.1.19). Catalysed by 4-aminobutyrate aminotransferase / (S)-3-amino-2-methylpropionate transaminase / 5-aminovalerate transaminase: gabT (RND59_03740).
3) Succinate semialdehyde => Succinate. Succinate semialdehyde + NAD+ + H2O <=> Succinate + NADH + H+ (R00713, EC 1.2.1.16). Catalysed by succinate-semialdehyde dehydrogenase / glutarate-semialdehyde dehydrogenase: RND59_03735. Alternatively: Succinate semialdehyde + NADP+ + H2O <=> Succinate + NADPH + H+ (R00714, EC 1.2.1.16, 1.2.1.79). Catalysed by succinate-semialdehyde dehydrogenase / glutarate-semialdehyde dehydrogenase: RND59_03735.

## Further reactions
- L-Glutamate <=> Ammonia + 2-Oxoglutarate. L-Glutamate + NAD+ + H2O <=> 2-Oxoglutarate + Ammonia + NADH + H+ (R00243, EC 1.4.1.2). Catalysed by glutamate dehydrogenase: RND59_13850.
- L-Glutamate <=> Ammonia + 2-Oxoglutarate. L-Glutamate + NADP+ + H2O <=> 2-Oxoglutarate + Ammonia + NADPH + H+ (R00248, EC 1.4.1.13). Catalysed by glutamate synthase (NADPH) large chain: gltB (RND59_09750), gltB (RND59_09760); glutamate synthase (NADPH) small chain: RND59_09745, RND59_09755.
- L-Glutamine + 2-Oxoglutarate => L-Glutamate. 2 L-Glutamate + NADP+ <=> L-Glutamine + 2-Oxoglutarate + NADPH + H+ (R00114, EC 1.4.1.13). Catalysed by glutamate synthase (NADPH) large chain: gltB; glutamate synthase (NADPH) small chain: RND59_09745, RND59_09755.
- L-Glutamate => L-Glutamine. ATP + L-Glutamate + Ammonia <=> ADP + Orthophosphate + L-Glutamine (R00253, EC 6.3.1.2). Catalysed by glutamine synthetase: glnA (RND59_07270).
- L-Glutamine => Ammonia + L-Glutamate. L-Glutamine + H2O <=> L-Glutamate + Ammonia (R00256, EC 3.5.1.2, 6.3.5.5). Catalysed by glutaminase: glsB (RND59_08640); carbamoyl-phosphate synthase large subunit: carB (RND59_09710); carbamoyl-phosphate synthase small subunit: carA (RND59_09705).
- L-Glutamine => Carbamoyl phosphate. 2 ATP + L-Glutamine + HCO3- + H2O <=> 2 ADP + Orthophosphate + L-Glutamate + Carbamoyl phosphate (R00575, EC 6.3.5.5). Catalysed by carbamoyl-phosphate synthase large subunit: carB; carbamoyl-phosphate synthase small subunit: carA.
- L-Glutamine => D-Glucosamine 6-phosphate. L-Glutamine + D-Fructose 6-phosphate <=> L-Glutamate + D-Glucosamine 6-phosphate (R00768, EC 2.6.1.16). Catalysed by glutamine---fructose-6-phosphate transaminase (isomerizing): glmS (RND59_08880).
- L-Glutamine => 5-Phosphoribosylamine. 5-Phosphoribosylamine + Diphosphate + L-Glutamate <=> L-Glutamine + 5-Phospho-alpha-D-ribose 1-diphosphate + H2O (R01072, EC 2.4.2.14). Catalysed by amidophosphoribosyltransferase: purF (RND59_01175).
- (S)-1-Pyrroline-5-carboxylate <=> L-Glutamate. (S)-1-Pyrroline-5-carboxylate + NAD+ + 2 H2O <=> L-Glutamate + NADH + H+ (R00707, EC 1.2.1.88). Catalysed by RHH-type transcriptional regulator, proline utilization regulon repressor / proline dehydrogenase / delta 1-pyrroline-5-carboxylate dehydrogenase: putA (RND59_17770).
- (S)-1-Pyrroline-5-carboxylate <=> L-Glutamate. (S)-1-Pyrroline-5-carboxylate + NADP+ + 2 H2O <=> L-Glutamate + NADPH + H+ (R00708, EC 1.2.1.88). Catalysed by RHH-type transcriptional regulator, proline utilization regulon repressor / proline dehydrogenase / delta 1-pyrroline-5-carboxylate dehydrogenase: putA.
- L-Alanine <=> Pyruvate. L-Alanine + 2-Oxoglutarate <=> Pyruvate + L-Glutamate (R00258, EC 2.6.1.2). Catalysed by alanine-synthesizing transaminase: RND59_00430.
- Pyruvate => L-Alanine. L-Alanine + NAD+ + H2O <=> Pyruvate + Ammonia + NADH + H+ (R00396, EC 1.4.1.1). Catalysed by alanine dehydrogenase: ald (RND59_01650).
- L-Alanine => Pyruvate. L-Alanine + Glyoxylate <=> Pyruvate + Glycine (R00369, EC 2.6.1.44). Catalysed by alanine-glyoxylate transaminase / serine-glyoxylate transaminase / serine-pyruvate transaminase: RND59_08170.
- L-Aspartate => Oxaloacetate. L-Aspartate + H2O + Oxygen <=> Oxaloacetate + Ammonia + Hydrogen peroxide (R00357, EC 1.4.3.16). Catalysed by L-aspartate oxidase: nadB (RND59_03645).
- L-Asparagine => L-Aspartate. L-Asparagine + H2O <=> L-Aspartate + Ammonia (R00485, EC 3.5.1.1). Catalysed by L-asparaginase: RND59_17230, ansA (RND59_00055), RND59_11455; L-asparaginase / beta-aspartyl-peptidase: RND59_04425, RND59_11470.
- L-Aspartate => Fumarate. L-Aspartate <=> Fumarate + Ammonia (R00490, EC 4.3.1.1). Catalysed by aspartate ammonia-lyase: aspA (RND59_04910).
- L-Aspartate <=> L-Asparagine. ATP + L-Aspartate + L-Glutamine + H2O <=> AMP + Diphosphate + L-Asparagine + L-Glutamate (R00578, EC 6.3.5.4). Catalysed by asparagine synthase (glutamine-hydrolysing): asnB (RND59_01220).
- L-Aspartate => N6-(1,2-Dicarboxyethyl)-AMP. GTP + IMP + L-Aspartate <=> GDP + Orthophosphate + N6-(1,2-Dicarboxyethyl)-AMP (R01135, EC 6.3.4.4). Catalysed by adenylosuccinate synthase: RND59_04420.
- N6-(1,2-Dicarboxyethyl)-AMP => Fumarate. N6-(1,2-Dicarboxyethyl)-AMP <=> Fumarate + AMP (R01083, EC 4.3.2.2). Catalysed by adenylosuccinate lyase: purB (RND59_12275).
- L-Aspartate => N-Carbamoyl-L-aspartate. Carbamoyl phosphate + L-Aspartate <=> Orthophosphate + N-Carbamoyl-L-aspartate (R01397, EC 2.1.3.2). Catalysed by aspartate carbamoyltransferase catalytic subunit: pyrB (RND59_03940); aspartate carbamoyltransferase regulatory subunit: pyrI (RND59_03945).
- L-Aspartate => N-(L-Arginino)succinate. ATP + L-Citrulline + L-Aspartate <=> AMP + Diphosphate + N-(L-Arginino)succinate (R01954, EC 6.3.4.5). Catalysed by argininosuccinate synthase: RND59_04650.
- N-(L-Arginino)succinate => Fumarate. N-(L-Arginino)succinate <=> Fumarate + L-Arginine (R01086, EC 4.3.2.1). Catalysed by argininosuccinate lyase: RND59_19575.
